Organism: Vombatus ursinus. Proteins placed by automatic annotation (unreviewed entries).

Member: diacylglycerol kinase (ATP) (EC 2.7.1.107). Genes: DGKH (A0A4X2KQQ0), DGKD (A0A4X2M6Z6)
  a 1,2-diacyl-sn-glycerol + ATP = a 1,2-diacyl-sn-glycero-3-phosphate + ADP + H(+) [RHEA:10272]
  1,2-di-(9Z-octadecenoyl)-sn-glycerol + ATP = 1,2-di-(9Z-octadecenoyl)-sn-glycero-3-phosphate + ADP + H(+) [RHEA:40327]
Member: diacylglycerol kinase (ATP) (EC 2.7.1.107). Genes: DGKZ (A0A4X2KYC0)
  a 1,2-diacyl-sn-glycerol + ATP = a 1,2-diacyl-sn-glycero-3-phosphate + ADP + H(+) [RHEA:10272]
  1,2-di-(9Z-octadecenoyl)-sn-glycerol + ATP = 1,2-di-(9Z-octadecenoyl)-sn-glycero-3-phosphate + ADP + H(+) [RHEA:40327]
  1-octadecanoyl-2-(5Z,8Z,11Z,14Z-eicosatetraenoyl)-sn-glycerol + ATP = 1-octadecanoyl-2-(5Z,8Z,11Z,14Z-eicosatetraenoyl)-sn-glycero-3-phosphate + ADP + H(+) [RHEA:40323]
Member: diacylglycerol kinase (ATP) (EC 2.7.1.107). Genes: ENSVURG00010000984.1 (A0A4X2JUT1), DGKB (A0A4X2LUS0)
  a 1,2-diacyl-sn-glycerol + ATP = a 1,2-diacyl-sn-glycero-3-phosphate + ADP + H(+) [RHEA:10272]
  1,2-di-(9Z-octadecenoyl)-sn-glycerol + ATP = 1,2-di-(9Z-octadecenoyl)-sn-glycero-3-phosphate + ADP + H(+) [RHEA:40327]
  1-octadecanoyl-2-(5Z,8Z,11Z,14Z-eicosatetraenoyl)-sn-glycerol + ATP = 1-octadecanoyl-2-(5Z,8Z,11Z,14Z-eicosatetraenoyl)-sn-glycero-3-phosphate + ADP + H(+) [RHEA:40323]
  1,2-didecanoyl-sn-glycerol + ATP = 1,2-didecanoyl-sn-glycero-3-phosphate + ADP + H(+) [RHEA:43428]
Member: diacylglycerol kinase (ATP) (EC 2.7.1.107); alkylglycerol kinase (EC 2.7.1.93). Genes: DGKZ (A0A4X2KQG2)
  a 1,2-diacyl-sn-glycerol + ATP = a 1,2-diacyl-sn-glycero-3-phosphate + ADP + H(+) [RHEA:10272]
  1,2-di-(9Z-octadecenoyl)-sn-glycerol + ATP = 1,2-di-(9Z-octadecenoyl)-sn-glycero-3-phosphate + ADP + H(+) [RHEA:40327]
  1-octadecanoyl-2-(5Z,8Z,11Z,14Z-eicosatetraenoyl)-sn-glycerol + ATP = 1-octadecanoyl-2-(5Z,8Z,11Z,14Z-eicosatetraenoyl)-sn-glycero-3-phosphate + ADP + H(+) [RHEA:40323]
  1,2-didecanoyl-sn-glycerol + ATP = 1,2-didecanoyl-sn-glycero-3-phosphate + ADP + H(+) [RHEA:43428]
  a 1-O-alkyl-sn-glycerol + ATP = a 1-O-alkyl-sn-glycero-3-phosphate + ADP + H(+) [RHEA:16937]
  1-O-hexadecyl-sn-glycerol + ATP = 1-O-hexadecyl-sn-glycero-3-phosphate + ADP + H(+) [RHEA:41672]
  1-O-hexadecyl-2-acetyl-sn-glycerol + ATP = 1-O-hexadecyl-2-acetyl-sn-glycero-3-phosphate + ADP + H(+) [RHEA:41676]
  1-O-alkyl-2-acyl-sn-glycerol + ATP = 1-O-alkyl-2-acyl-sn-glycero-3-phosphate + ADP + H(+) [RHEA:44072]
  1-O-hexadecyl-2-(9Z-octadecenoyl)-sn-glycerol + ATP = 1-O-hexadecyl-2-(9Z-octadecenoyl)-sn-glycero-3-phosphate + ADP + H(+) [RHEA:40407]
  1-O-hexadecyl-2-(5Z,8Z,11Z,14Z-eicosatetraenoyl)-sn-glycerol + ATP = 1-O-hexadecyl-2-(5Z,8Z,11Z,14Z-eicosatetraenoyl)-sn-glycero-3-phosphate + ADP + H(+) [RHEA:40403]
  1-hexadecanoyl-2-(9Z-octadecenoyl)-sn-glycerol + ATP = 1-hexadecanoyl-2-(9Z-octadecenoyl)-sn-glycero-3-phosphate + ADP + H(+) [RHEA:43416]
  1-eicosanoyl-2-(5Z,8Z,11Z,14Z)-eicosatetraenoyl-sn-glycerol + ATP = 1-eicosanoyl-2-(5Z,8Z,11Z,14Z)-eicosatetraenoyl-sn-glycero-3-phosphate + ADP + H(+) [RHEA:40331]
  1,2-di-(5Z,8Z,11Z,14Z)-eicosatetraenoyl-sn-glycerol + ATP = 1,2-di-(5Z,8Z,11Z,14Z)-eicosatetraenoyl-sn-glycero-3-phosphate + ADP + H(+) [RHEA:40351]
  1-hexadecanoyl-2-(5Z,8Z,11Z,14Z-eicosatetraenoyl)-sn-glycerol + ATP = 1-hexadecanoyl-2-(5Z,8Z,11Z,14Z-eicosatetraenoyl)-sn-glycero-3-phosphate + ADP + H(+) [RHEA:40335]
  1,2-ditetradecanoyl-sn-glycerol + ATP = 1,2-ditetradecanoyl-sn-glycero-3-phosphate + ADP + H(+) [RHEA:43444]
  1-octadecanoyl-2-(9Z-octadecenoyl)-sn-glycerol + ATP = 1-octadecanoyl-2-(9Z-octadecenoyl)-sn-glycero-3-phosphate + ADP + H(+) [RHEA:43424]
  1-octadecanoyl-2-(4Z,7Z,10Z,13Z,16Z,19Z-docosahexaenoyl)-sn-glycerol + ATP = 1-octadecanoyl-2-(4Z,7Z,10Z,13Z,16Z,19Z-docosahexaenoyl)-sn-glycero-3-phosphate + ADP + H(+) [RHEA:40359]
  1-(9Z-octadecenoyl)-2-hexadecanoyl-sn-glycerol + ATP = 1-(9Z)-octadecenoyl-2-hexadecanoyl-sn-glycero-3-phosphate + ADP + H(+) [RHEA:43420]
Member: diacylglycerol kinase (ATP) (EC 2.7.1.107); alkylglycerol kinase (EC 2.7.1.93). Genes: DGKZ (A0A4X2KQ62)
  a 1,2-diacyl-sn-glycerol + ATP = a 1,2-diacyl-sn-glycero-3-phosphate + ADP + H(+) [RHEA:10272]
  1,2-di-(9Z-octadecenoyl)-sn-glycerol + ATP = 1,2-di-(9Z-octadecenoyl)-sn-glycero-3-phosphate + ADP + H(+) [RHEA:40327]
  1-octadecanoyl-2-(5Z,8Z,11Z,14Z-eicosatetraenoyl)-sn-glycerol + ATP = 1-octadecanoyl-2-(5Z,8Z,11Z,14Z-eicosatetraenoyl)-sn-glycero-3-phosphate + ADP + H(+) [RHEA:40323]
  1,2-didecanoyl-sn-glycerol + ATP = 1,2-didecanoyl-sn-glycero-3-phosphate + ADP + H(+) [RHEA:43428]
  1-O-hexadecyl-sn-glycerol + ATP = 1-O-hexadecyl-sn-glycero-3-phosphate + ADP + H(+) [RHEA:41672]
  1-O-hexadecyl-2-acetyl-sn-glycerol + ATP = 1-O-hexadecyl-2-acetyl-sn-glycero-3-phosphate + ADP + H(+) [RHEA:41676]
  1-O-alkyl-2-acyl-sn-glycerol + ATP = 1-O-alkyl-2-acyl-sn-glycero-3-phosphate + ADP + H(+) [RHEA:44072]
  a 1-O-alkyl-sn-glycerol + ATP = a 1-O-alkyl-sn-glycero-3-phosphate + ADP + H(+) [RHEA:16937]
  1-O-hexadecyl-2-(9Z-octadecenoyl)-sn-glycerol + ATP = 1-O-hexadecyl-2-(9Z-octadecenoyl)-sn-glycero-3-phosphate + ADP + H(+) [RHEA:40407]
  1-O-hexadecyl-2-(5Z,8Z,11Z,14Z-eicosatetraenoyl)-sn-glycerol + ATP = 1-O-hexadecyl-2-(5Z,8Z,11Z,14Z-eicosatetraenoyl)-sn-glycero-3-phosphate + ADP + H(+) [RHEA:40403]
  1-hexadecanoyl-2-(9Z-octadecenoyl)-sn-glycerol + ATP = 1-hexadecanoyl-2-(9Z-octadecenoyl)-sn-glycero-3-phosphate + ADP + H(+) [RHEA:43416]
  1,2-di-(5Z,8Z,11Z,14Z)-eicosatetraenoyl-sn-glycerol + ATP = 1,2-di-(5Z,8Z,11Z,14Z)-eicosatetraenoyl-sn-glycero-3-phosphate + ADP + H(+) [RHEA:40351]
  1-eicosanoyl-2-(5Z,8Z,11Z,14Z)-eicosatetraenoyl-sn-glycerol + ATP = 1-eicosanoyl-2-(5Z,8Z,11Z,14Z)-eicosatetraenoyl-sn-glycero-3-phosphate + ADP + H(+) [RHEA:40331]
  1-hexadecanoyl-2-(5Z,8Z,11Z,14Z-eicosatetraenoyl)-sn-glycerol + ATP = 1-hexadecanoyl-2-(5Z,8Z,11Z,14Z-eicosatetraenoyl)-sn-glycero-3-phosphate + ADP + H(+) [RHEA:40335]
  1-(9Z-octadecenoyl)-2-hexadecanoyl-sn-glycerol + ATP = 1-(9Z)-octadecenoyl-2-hexadecanoyl-sn-glycero-3-phosphate + ADP + H(+) [RHEA:43420]
  1,2-ditetradecanoyl-sn-glycerol + ATP = 1,2-ditetradecanoyl-sn-glycero-3-phosphate + ADP + H(+) [RHEA:43444]
  1-octadecanoyl-2-(4Z,7Z,10Z,13Z,16Z,19Z-docosahexaenoyl)-sn-glycerol + ATP = 1-octadecanoyl-2-(4Z,7Z,10Z,13Z,16Z,19Z-docosahexaenoyl)-sn-glycero-3-phosphate + ADP + H(+) [RHEA:40359]
  1-octadecanoyl-2-(9Z-octadecenoyl)-sn-glycerol + ATP = 1-octadecanoyl-2-(9Z-octadecenoyl)-sn-glycero-3-phosphate + ADP + H(+) [RHEA:43424]
Member: diacylglycerol kinase (ATP) (EC 2.7.1.107); alkylglycerol kinase (EC 2.7.1.93). Genes: DGKA (A0A4X2MBT9)
  a 1,2-diacyl-sn-glycerol + ATP = a 1,2-diacyl-sn-glycero-3-phosphate + ADP + H(+) [RHEA:10272]
  1,2-di-(9Z-octadecenoyl)-sn-glycerol + ATP = 1,2-di-(9Z-octadecenoyl)-sn-glycero-3-phosphate + ADP + H(+) [RHEA:40327]
  1-octadecanoyl-2-(5Z,8Z,11Z,14Z-eicosatetraenoyl)-sn-glycerol + ATP = 1-octadecanoyl-2-(5Z,8Z,11Z,14Z-eicosatetraenoyl)-sn-glycero-3-phosphate + ADP + H(+) [RHEA:40323]
  1,2-didecanoyl-sn-glycerol + ATP = 1,2-didecanoyl-sn-glycero-3-phosphate + ADP + H(+) [RHEA:43428]
  1-O-hexadecyl-sn-glycerol + ATP = 1-O-hexadecyl-sn-glycero-3-phosphate + ADP + H(+) [RHEA:41672]
  1-O-hexadecyl-2-acetyl-sn-glycerol + ATP = 1-O-hexadecyl-2-acetyl-sn-glycero-3-phosphate + ADP + H(+) [RHEA:41676]
  1-O-alkyl-2-acyl-sn-glycerol + ATP = 1-O-alkyl-2-acyl-sn-glycero-3-phosphate + ADP + H(+) [RHEA:44072]
  a 1-O-alkyl-sn-glycerol + ATP = a 1-O-alkyl-sn-glycero-3-phosphate + ADP + H(+) [RHEA:16937]
  1-O-hexadecyl-2-(9Z-octadecenoyl)-sn-glycerol + ATP = 1-O-hexadecyl-2-(9Z-octadecenoyl)-sn-glycero-3-phosphate + ADP + H(+) [RHEA:40407]
  1-O-hexadecyl-2-(5Z,8Z,11Z,14Z-eicosatetraenoyl)-sn-glycerol + ATP = 1-O-hexadecyl-2-(5Z,8Z,11Z,14Z-eicosatetraenoyl)-sn-glycero-3-phosphate + ADP + H(+) [RHEA:40403]
  1-hexadecanoyl-2-(9Z-octadecenoyl)-sn-glycerol + ATP = 1-hexadecanoyl-2-(9Z-octadecenoyl)-sn-glycero-3-phosphate + ADP + H(+) [RHEA:43416]
  1,2-dihexadecanoyl-sn-glycerol + ATP = 1,2-dihexadecanoyl-sn-glycero-3-phosphate + ADP + H(+) [RHEA:63324]
  2-(9Z-octadecenoyl)-glycerol + ATP = 2-(9Z-octadecenoyl)-sn-glycero-3-phosphate + ADP + H(+) [RHEA:63328]
Member: diacylglycerol kinase (ATP) (EC 2.7.1.107); alkylglycerol kinase (EC 2.7.1.93). Genes: DGKA (A0A4X2MB82)
  a 1,2-diacyl-sn-glycerol + ATP = a 1,2-diacyl-sn-glycero-3-phosphate + ADP + H(+) [RHEA:10272]
  1,2-di-(9Z-octadecenoyl)-sn-glycerol + ATP = 1,2-di-(9Z-octadecenoyl)-sn-glycero-3-phosphate + ADP + H(+) [RHEA:40327]
  1-octadecanoyl-2-(5Z,8Z,11Z,14Z-eicosatetraenoyl)-sn-glycerol + ATP = 1-octadecanoyl-2-(5Z,8Z,11Z,14Z-eicosatetraenoyl)-sn-glycero-3-phosphate + ADP + H(+) [RHEA:40323]
  1,2-didecanoyl-sn-glycerol + ATP = 1,2-didecanoyl-sn-glycero-3-phosphate + ADP + H(+) [RHEA:43428]
  1-O-hexadecyl-sn-glycerol + ATP = 1-O-hexadecyl-sn-glycero-3-phosphate + ADP + H(+) [RHEA:41672]
  1-O-alkyl-2-acyl-sn-glycerol + ATP = 1-O-alkyl-2-acyl-sn-glycero-3-phosphate + ADP + H(+) [RHEA:44072]
  1-O-hexadecyl-2-acetyl-sn-glycerol + ATP = 1-O-hexadecyl-2-acetyl-sn-glycero-3-phosphate + ADP + H(+) [RHEA:41676]
  a 1-O-alkyl-sn-glycerol + ATP = a 1-O-alkyl-sn-glycero-3-phosphate + ADP + H(+) [RHEA:16937]
  1-O-hexadecyl-2-(5Z,8Z,11Z,14Z-eicosatetraenoyl)-sn-glycerol + ATP = 1-O-hexadecyl-2-(5Z,8Z,11Z,14Z-eicosatetraenoyl)-sn-glycero-3-phosphate + ADP + H(+) [RHEA:40403]
  1-hexadecanoyl-2-(9Z-octadecenoyl)-sn-glycerol + ATP = 1-hexadecanoyl-2-(9Z-octadecenoyl)-sn-glycero-3-phosphate + ADP + H(+) [RHEA:43416]
  1-O-hexadecyl-2-(9Z-octadecenoyl)-sn-glycerol + ATP = 1-O-hexadecyl-2-(9Z-octadecenoyl)-sn-glycero-3-phosphate + ADP + H(+) [RHEA:40407]
  1,2-dihexadecanoyl-sn-glycerol + ATP = 1,2-dihexadecanoyl-sn-glycero-3-phosphate + ADP + H(+) [RHEA:63324]
  2-(9Z-octadecenoyl)-glycerol + ATP = 2-(9Z-octadecenoyl)-sn-glycero-3-phosphate + ADP + H(+) [RHEA:63328]
Member: diacylglycerol kinase (ATP) (EC 2.7.1.107); alkylglycerol kinase (EC 2.7.1.93). Genes: DGKZ (A0A4X2KX58)
  a 1,2-diacyl-sn-glycerol + ATP = a 1,2-diacyl-sn-glycero-3-phosphate + ADP + H(+) [RHEA:10272]
  1,2-di-(9Z-octadecenoyl)-sn-glycerol + ATP = 1,2-di-(9Z-octadecenoyl)-sn-glycero-3-phosphate + ADP + H(+) [RHEA:40327]
  1-octadecanoyl-2-(5Z,8Z,11Z,14Z-eicosatetraenoyl)-sn-glycerol + ATP = 1-octadecanoyl-2-(5Z,8Z,11Z,14Z-eicosatetraenoyl)-sn-glycero-3-phosphate + ADP + H(+) [RHEA:40323]
  1,2-didecanoyl-sn-glycerol + ATP = 1,2-didecanoyl-sn-glycero-3-phosphate + ADP + H(+) [RHEA:43428]
  1-O-alkyl-2-acyl-sn-glycerol + ATP = 1-O-alkyl-2-acyl-sn-glycero-3-phosphate + ADP + H(+) [RHEA:44072]
  a 1-O-alkyl-sn-glycerol + ATP = a 1-O-alkyl-sn-glycero-3-phosphate + ADP + H(+) [RHEA:16937]
  1-O-hexadecyl-2-acetyl-sn-glycerol + ATP = 1-O-hexadecyl-2-acetyl-sn-glycero-3-phosphate + ADP + H(+) [RHEA:41676]
  1-O-hexadecyl-sn-glycerol + ATP = 1-O-hexadecyl-sn-glycero-3-phosphate + ADP + H(+) [RHEA:41672]
  1-O-hexadecyl-2-(5Z,8Z,11Z,14Z-eicosatetraenoyl)-sn-glycerol + ATP = 1-O-hexadecyl-2-(5Z,8Z,11Z,14Z-eicosatetraenoyl)-sn-glycero-3-phosphate + ADP + H(+) [RHEA:40403]
  1-hexadecanoyl-2-(9Z-octadecenoyl)-sn-glycerol + ATP = 1-hexadecanoyl-2-(9Z-octadecenoyl)-sn-glycero-3-phosphate + ADP + H(+) [RHEA:43416]
  1-O-hexadecyl-2-(9Z-octadecenoyl)-sn-glycerol + ATP = 1-O-hexadecyl-2-(9Z-octadecenoyl)-sn-glycero-3-phosphate + ADP + H(+) [RHEA:40407]
  1-hexadecanoyl-2-(5Z,8Z,11Z,14Z-eicosatetraenoyl)-sn-glycerol + ATP = 1-hexadecanoyl-2-(5Z,8Z,11Z,14Z-eicosatetraenoyl)-sn-glycero-3-phosphate + ADP + H(+) [RHEA:40335]
  1,2-di-(5Z,8Z,11Z,14Z)-eicosatetraenoyl-sn-glycerol + ATP = 1,2-di-(5Z,8Z,11Z,14Z)-eicosatetraenoyl-sn-glycero-3-phosphate + ADP + H(+) [RHEA:40351]
  1-eicosanoyl-2-(5Z,8Z,11Z,14Z)-eicosatetraenoyl-sn-glycerol + ATP = 1-eicosanoyl-2-(5Z,8Z,11Z,14Z)-eicosatetraenoyl-sn-glycero-3-phosphate + ADP + H(+) [RHEA:40331]
  1-(9Z-octadecenoyl)-2-hexadecanoyl-sn-glycerol + ATP = 1-(9Z)-octadecenoyl-2-hexadecanoyl-sn-glycero-3-phosphate + ADP + H(+) [RHEA:43420]
  1-octadecanoyl-2-(9Z-octadecenoyl)-sn-glycerol + ATP = 1-octadecanoyl-2-(9Z-octadecenoyl)-sn-glycero-3-phosphate + ADP + H(+) [RHEA:43424]
  1-octadecanoyl-2-(4Z,7Z,10Z,13Z,16Z,19Z-docosahexaenoyl)-sn-glycerol + ATP = 1-octadecanoyl-2-(4Z,7Z,10Z,13Z,16Z,19Z-docosahexaenoyl)-sn-glycero-3-phosphate + ADP + H(+) [RHEA:40359]
  1,2-ditetradecanoyl-sn-glycerol + ATP = 1,2-ditetradecanoyl-sn-glycero-3-phosphate + ADP + H(+) [RHEA:43444]
Member: diacylglycerol kinase (ATP) (EC 2.7.1.107); alkylglycerol kinase (EC 2.7.1.93). Genes: DGKA (A0A4X2M441)
  a 1,2-diacyl-sn-glycerol + ATP = a 1,2-diacyl-sn-glycero-3-phosphate + ADP + H(+) [RHEA:10272]
  1,2-di-(9Z-octadecenoyl)-sn-glycerol + ATP = 1,2-di-(9Z-octadecenoyl)-sn-glycero-3-phosphate + ADP + H(+) [RHEA:40327]
  1-octadecanoyl-2-(5Z,8Z,11Z,14Z-eicosatetraenoyl)-sn-glycerol + ATP = 1-octadecanoyl-2-(5Z,8Z,11Z,14Z-eicosatetraenoyl)-sn-glycero-3-phosphate + ADP + H(+) [RHEA:40323]
  1,2-didecanoyl-sn-glycerol + ATP = 1,2-didecanoyl-sn-glycero-3-phosphate + ADP + H(+) [RHEA:43428]
  1-O-alkyl-2-acyl-sn-glycerol + ATP = 1-O-alkyl-2-acyl-sn-glycero-3-phosphate + ADP + H(+) [RHEA:44072]
  1-O-hexadecyl-sn-glycerol + ATP = 1-O-hexadecyl-sn-glycero-3-phosphate + ADP + H(+) [RHEA:41672]
  a 1-O-alkyl-sn-glycerol + ATP = a 1-O-alkyl-sn-glycero-3-phosphate + ADP + H(+) [RHEA:16937]
  1-O-hexadecyl-2-acetyl-sn-glycerol + ATP = 1-O-hexadecyl-2-acetyl-sn-glycero-3-phosphate + ADP + H(+) [RHEA:41676]
  1-O-hexadecyl-2-(9Z-octadecenoyl)-sn-glycerol + ATP = 1-O-hexadecyl-2-(9Z-octadecenoyl)-sn-glycero-3-phosphate + ADP + H(+) [RHEA:40407]
  1-O-hexadecyl-2-(5Z,8Z,11Z,14Z-eicosatetraenoyl)-sn-glycerol + ATP = 1-O-hexadecyl-2-(5Z,8Z,11Z,14Z-eicosatetraenoyl)-sn-glycero-3-phosphate + ADP + H(+) [RHEA:40403]
  1-hexadecanoyl-2-(9Z-octadecenoyl)-sn-glycerol + ATP = 1-hexadecanoyl-2-(9Z-octadecenoyl)-sn-glycero-3-phosphate + ADP + H(+) [RHEA:43416]
  1,2-dihexadecanoyl-sn-glycerol + ATP = 1,2-dihexadecanoyl-sn-glycero-3-phosphate + ADP + H(+) [RHEA:63324]
  2-(9Z-octadecenoyl)-glycerol + ATP = 2-(9Z-octadecenoyl)-sn-glycero-3-phosphate + ADP + H(+) [RHEA:63328]
Member: diacylglycerol kinase (ATP) (EC 2.7.1.107); alkylglycerol kinase (EC 2.7.1.93). Genes: DGKQ (A0A4X2LU63)
  a 1,2-diacyl-sn-glycerol + ATP = a 1,2-diacyl-sn-glycero-3-phosphate + ADP + H(+) [RHEA:10272]
  1,2-di-(9Z-octadecenoyl)-sn-glycerol + ATP = 1,2-di-(9Z-octadecenoyl)-sn-glycero-3-phosphate + ADP + H(+) [RHEA:40327]
  1-octadecanoyl-2-(5Z,8Z,11Z,14Z-eicosatetraenoyl)-sn-glycerol + ATP = 1-octadecanoyl-2-(5Z,8Z,11Z,14Z-eicosatetraenoyl)-sn-glycero-3-phosphate + ADP + H(+) [RHEA:40323]
  1-O-alkyl-2-acyl-sn-glycerol + ATP = 1-O-alkyl-2-acyl-sn-glycero-3-phosphate + ADP + H(+) [RHEA:44072]
  a 1-O-alkyl-sn-glycerol + ATP = a 1-O-alkyl-sn-glycero-3-phosphate + ADP + H(+) [RHEA:16937]
  1-O-hexadecyl-2-acetyl-sn-glycerol + ATP = 1-O-hexadecyl-2-acetyl-sn-glycero-3-phosphate + ADP + H(+) [RHEA:41676]
  1-O-hexadecyl-sn-glycerol + ATP = 1-O-hexadecyl-sn-glycero-3-phosphate + ADP + H(+) [RHEA:41672]
Member: diacylglycerol kinase (ATP) (EC 2.7.1.107). Genes: DGKQ (A0A4X2LQN7), DGKD (A0A4X2LUU3)
  1,2-di-(9Z-octadecenoyl)-sn-glycerol + ATP = 1,2-di-(9Z-octadecenoyl)-sn-glycero-3-phosphate + ADP + H(+) [RHEA:40327]
  a 1,2-diacyl-sn-glycerol + ATP = a 1,2-diacyl-sn-glycero-3-phosphate + ADP + H(+) [RHEA:10272]
Member: diacylglycerol kinase (ATP) (EC 2.7.1.107); acylglycerol kinase (EC 2.7.1.94); ceramide kinase (EC 2.7.1.138). Genes: AGK (A0A4X2LAZ4)
  1,2-di-(9Z-octadecenoyl)-sn-glycerol + ATP = 1,2-di-(9Z-octadecenoyl)-sn-glycero-3-phosphate + ADP + H(+) [RHEA:40327]
  a 1,2-diacyl-sn-glycerol + ATP = a 1,2-diacyl-sn-glycero-3-phosphate + ADP + H(+) [RHEA:10272]
  a monoacylglycerol + ATP = a monoacyl-sn-glycero-3-phosphate + ADP + H(+) [RHEA:19293]
  a 1-acyl-sn-glycerol + ATP = a 1-acyl-sn-glycero-3-phosphate + ADP + H(+) [RHEA:33747]
  1-(5Z,8Z,11Z,14Z-eicosatetraenoyl)-sn-glycerol + ATP = 1-(5Z,8Z,11Z,14Z-eicosatetraenoyl)-sn-glycero-3-phosphate + ADP + H(+) [RHEA:43328]
  an N-acylsphing-4-enine + ATP = an N-acylsphing-4-enine 1-phosphate + ADP + H(+) [RHEA:17929]
  1-(9Z-octadecenoyl)-sn-glycerol + ATP = 1-(9Z-octadecenoyl)-sn-glycero-3-phosphate + ADP + H(+) [RHEA:41079]
  1-hexadecanoyl-sn-glycerol + ATP = 1-hexadecanoyl-sn-glycero-3-phosphate + ADP + H(+) [RHEA:43308]
  N-(hexanoyl)sphing-4-enine + ATP = N-hexanoylsphing-4-enine 1-phosphate + ADP + H(+) [RHEA:43312]
  2-(5Z,8Z,11Z,14Z-eicosatetraenoyl)-glycerol + ATP = 2-(5Z,8Z,11Z,14Z-eicosatetraenoyl)-sn-glycero-3-phosphate + ADP + H(+) [RHEA:43316]
  a 2-acylglycerol + ATP = a 2-acyl-sn-glycerol 3-phosphate + ADP + H(+) [RHEA:39847]
Member: diacylglycerol kinase (ATP) (EC 2.7.1.107). Genes: DGKZ (A0A4X2KQN7)
  1,2-di-(9Z-octadecenoyl)-sn-glycerol + ATP = 1,2-di-(9Z-octadecenoyl)-sn-glycero-3-phosphate + ADP + H(+) [RHEA:40327]
  a 1,2-diacyl-sn-glycerol + ATP = a 1,2-diacyl-sn-glycero-3-phosphate + ADP + H(+) [RHEA:10272]
  1-octadecanoyl-2-(5Z,8Z,11Z,14Z-eicosatetraenoyl)-sn-glycerol + ATP = 1-octadecanoyl-2-(5Z,8Z,11Z,14Z-eicosatetraenoyl)-sn-glycero-3-phosphate + ADP + H(+) [RHEA:40323]
Member: diacylglycerol kinase (ATP) (EC 2.7.1.107). Genes: DGKB (A0A4X2M2K4)
  1,2-di-(9Z-octadecenoyl)-sn-glycerol + ATP = 1,2-di-(9Z-octadecenoyl)-sn-glycero-3-phosphate + ADP + H(+) [RHEA:40327]
  a 1,2-diacyl-sn-glycerol + ATP = a 1,2-diacyl-sn-glycero-3-phosphate + ADP + H(+) [RHEA:10272]
  1-octadecanoyl-2-(5Z,8Z,11Z,14Z-eicosatetraenoyl)-sn-glycerol + ATP = 1-octadecanoyl-2-(5Z,8Z,11Z,14Z-eicosatetraenoyl)-sn-glycero-3-phosphate + ADP + H(+) [RHEA:40323]
  1,2-didecanoyl-sn-glycerol + ATP = 1,2-didecanoyl-sn-glycero-3-phosphate + ADP + H(+) [RHEA:43428]
Member: diacylglycerol kinase (ATP) (EC 2.7.1.107); alkylglycerol kinase (EC 2.7.1.93). Genes: DGKA (A0A4X2M9M7)
  1,2-di-(9Z-octadecenoyl)-sn-glycerol + ATP = 1,2-di-(9Z-octadecenoyl)-sn-glycero-3-phosphate + ADP + H(+) [RHEA:40327]
  a 1,2-diacyl-sn-glycerol + ATP = a 1,2-diacyl-sn-glycero-3-phosphate + ADP + H(+) [RHEA:10272]
  1-octadecanoyl-2-(5Z,8Z,11Z,14Z-eicosatetraenoyl)-sn-glycerol + ATP = 1-octadecanoyl-2-(5Z,8Z,11Z,14Z-eicosatetraenoyl)-sn-glycero-3-phosphate + ADP + H(+) [RHEA:40323]
  1,2-didecanoyl-sn-glycerol + ATP = 1,2-didecanoyl-sn-glycero-3-phosphate + ADP + H(+) [RHEA:43428]
  a 1-O-alkyl-sn-glycerol + ATP = a 1-O-alkyl-sn-glycero-3-phosphate + ADP + H(+) [RHEA:16937]
  1-O-hexadecyl-sn-glycerol + ATP = 1-O-hexadecyl-sn-glycero-3-phosphate + ADP + H(+) [RHEA:41672]
  1-O-alkyl-2-acyl-sn-glycerol + ATP = 1-O-alkyl-2-acyl-sn-glycero-3-phosphate + ADP + H(+) [RHEA:44072]
  1-O-hexadecyl-2-acetyl-sn-glycerol + ATP = 1-O-hexadecyl-2-acetyl-sn-glycero-3-phosphate + ADP + H(+) [RHEA:41676]
  1-O-hexadecyl-2-(5Z,8Z,11Z,14Z-eicosatetraenoyl)-sn-glycerol + ATP = 1-O-hexadecyl-2-(5Z,8Z,11Z,14Z-eicosatetraenoyl)-sn-glycero-3-phosphate + ADP + H(+) [RHEA:40403]
  1-hexadecanoyl-2-(9Z-octadecenoyl)-sn-glycerol + ATP = 1-hexadecanoyl-2-(9Z-octadecenoyl)-sn-glycero-3-phosphate + ADP + H(+) [RHEA:43416]
  1-O-hexadecyl-2-(9Z-octadecenoyl)-sn-glycerol + ATP = 1-O-hexadecyl-2-(9Z-octadecenoyl)-sn-glycero-3-phosphate + ADP + H(+) [RHEA:40407]
  2-(9Z-octadecenoyl)-glycerol + ATP = 2-(9Z-octadecenoyl)-sn-glycero-3-phosphate + ADP + H(+) [RHEA:63328]
  1,2-dihexadecanoyl-sn-glycerol + ATP = 1,2-dihexadecanoyl-sn-glycero-3-phosphate + ADP + H(+) [RHEA:63324]
Member: diacylglycerol kinase (ATP) (EC 2.7.1.107); alkylglycerol kinase (EC 2.7.1.93). Genes: DGKA (A0A4X2MB88)
  1,2-di-(9Z-octadecenoyl)-sn-glycerol + ATP = 1,2-di-(9Z-octadecenoyl)-sn-glycero-3-phosphate + ADP + H(+) [RHEA:40327]
  a 1,2-diacyl-sn-glycerol + ATP = a 1,2-diacyl-sn-glycero-3-phosphate + ADP + H(+) [RHEA:10272]
  1-octadecanoyl-2-(5Z,8Z,11Z,14Z-eicosatetraenoyl)-sn-glycerol + ATP = 1-octadecanoyl-2-(5Z,8Z,11Z,14Z-eicosatetraenoyl)-sn-glycero-3-phosphate + ADP + H(+) [RHEA:40323]
  1,2-didecanoyl-sn-glycerol + ATP = 1,2-didecanoyl-sn-glycero-3-phosphate + ADP + H(+) [RHEA:43428]
  1-O-hexadecyl-sn-glycerol + ATP = 1-O-hexadecyl-sn-glycero-3-phosphate + ADP + H(+) [RHEA:41672]
  1-O-hexadecyl-2-acetyl-sn-glycerol + ATP = 1-O-hexadecyl-2-acetyl-sn-glycero-3-phosphate + ADP + H(+) [RHEA:41676]
  1-O-alkyl-2-acyl-sn-glycerol + ATP = 1-O-alkyl-2-acyl-sn-glycero-3-phosphate + ADP + H(+) [RHEA:44072]
  a 1-O-alkyl-sn-glycerol + ATP = a 1-O-alkyl-sn-glycero-3-phosphate + ADP + H(+) [RHEA:16937]
  1-O-hexadecyl-2-(9Z-octadecenoyl)-sn-glycerol + ATP = 1-O-hexadecyl-2-(9Z-octadecenoyl)-sn-glycero-3-phosphate + ADP + H(+) [RHEA:40407]
  1-O-hexadecyl-2-(5Z,8Z,11Z,14Z-eicosatetraenoyl)-sn-glycerol + ATP = 1-O-hexadecyl-2-(5Z,8Z,11Z,14Z-eicosatetraenoyl)-sn-glycero-3-phosphate + ADP + H(+) [RHEA:40403]
  1-hexadecanoyl-2-(9Z-octadecenoyl)-sn-glycerol + ATP = 1-hexadecanoyl-2-(9Z-octadecenoyl)-sn-glycero-3-phosphate + ADP + H(+) [RHEA:43416]
  2-(9Z-octadecenoyl)-glycerol + ATP = 2-(9Z-octadecenoyl)-sn-glycero-3-phosphate + ADP + H(+) [RHEA:63328]
  1,2-dihexadecanoyl-sn-glycerol + ATP = 1,2-dihexadecanoyl-sn-glycero-3-phosphate + ADP + H(+) [RHEA:63324]
Member: diacylglycerol kinase (ATP) (EC 2.7.1.107). Genes: DGKE (A0A4X2L6Q5)
  1,2-di-(9Z-octadecenoyl)-sn-glycerol + ATP = 1,2-di-(9Z-octadecenoyl)-sn-glycero-3-phosphate + ADP + H(+) [RHEA:40327]
  a 1,2-diacyl-sn-glycerol + ATP = a 1,2-diacyl-sn-glycero-3-phosphate + ADP + H(+) [RHEA:10272]
  1-octadecanoyl-2-(9Z,12Z)-octadecadienoyl-sn-glycerol + ATP = 1-octadecanoyl-2-(9Z,12Z-octadecadienoyl)-sn-glycero-3-phosphate + ADP + H(+) [RHEA:40339]
  1-eicosanoyl-2-(5Z,8Z,11Z,14Z)-eicosatetraenoyl-sn-glycerol + ATP = 1-eicosanoyl-2-(5Z,8Z,11Z,14Z)-eicosatetraenoyl-sn-glycero-3-phosphate + ADP + H(+) [RHEA:40331]
  1,2-di-(5Z,8Z,11Z,14Z)-eicosatetraenoyl-sn-glycerol + ATP = 1,2-di-(5Z,8Z,11Z,14Z)-eicosatetraenoyl-sn-glycero-3-phosphate + ADP + H(+) [RHEA:40351]
  1-hexadecanoyl-2-(5Z,8Z,11Z,14Z-eicosatetraenoyl)-sn-glycerol + ATP = 1-hexadecanoyl-2-(5Z,8Z,11Z,14Z-eicosatetraenoyl)-sn-glycero-3-phosphate + ADP + H(+) [RHEA:40335]
  1,2-di-(9Z,12Z-octadecadienoyl)-sn-glycerol + ATP = 1,2-di-(9Z,12Z-octadecadienoyl)-sn-glycero-3-phosphate + ADP + H(+) [RHEA:40355]
Member: retinol O-fatty-acyltransferase (EC 2.3.1.76); diacylglycerol O-acyltransferase (EC 2.3.1.20). Genes: DGAT1 (A0A4X2MEF9)
  1-O-(9Z-octadecenyl)-glycerol + (9Z)-octadecenoyl-CoA = 1-O-(9Z-octadecyl)-3-(9Z-octadecenoyl)-glycerol + CoA [RHEA:55340]
  hexadecane-1,2-diol + hexadecanoyl-CoA = 2-hydroxyhexadecyl hexadecanoate + CoA [RHEA:38171]
  1-O-(9Z-octadecyl)-3-(9Z-octadecenoyl)-glycerol + (9Z)-octadecenoyl-CoA = 1-O-(9Z-octadecenyl)-2,3-di-(9Z-octadecenoyl)glycerol + CoA [RHEA:55344]
  2-(9Z-octadecenoyl)-glycerol + (9Z)-octadecenoyl-CoA = 1,2-di-(9Z-octadecenoyl)-sn-glycerol + CoA [RHEA:37911]
  1-(9Z-octadecenoyl)-glycerol + (9Z)-octadecenoyl-CoA = 1,2-di-(9Z-octadecenoyl)-glycerol + CoA [RHEA:37915]
  1,2-di-(9Z-octadecenoyl)-sn-glycerol + (9Z)-octadecenoyl-CoA = 1,2,3-tri-(9Z-octadecenoyl)-glycerol + CoA [RHEA:38219]
  hexadecan-1-ol + hexadecanoyl-CoA = hexadecyl hexadecanoate + CoA [RHEA:38167]
  hexadecane-1,2-diol + 2 hexadecanoyl-CoA = 1,2-O,O-dihexadecanoyl-1,2-hexadecanediol + 2 CoA [RHEA:38211]
  all-trans-retinol + an acyl-CoA = an all-trans-retinyl ester + CoA [RHEA:11488]
  2-(9Z-octadecenoyl)-glycerol + hexadecanoyl-CoA = 1-hexadecanoyl-2-(9Z-octadecenoyl)-sn-glycerol + CoA [RHEA:38071]
  1-octadecanoyl-2-(5Z,8Z,11Z,14Z-eicosatetraenoyl)-sn-glycerol + (9Z)-octadecenoyl-CoA = 1-octadecanoyl-2-(5Z,8Z,11Z,14Z)-eicosatetraenoyl-3-(9Z)-octadecenoyl-sn-glycerol + CoA [RHEA:38307]
  2,3-di-(9Z)-octadecenoyl-sn-glycerol + (9Z)-octadecenoyl-CoA = 1,2,3-tri-(9Z-octadecenoyl)-glycerol + CoA [RHEA:38439]
  1,2-di-(9Z-octadecenoyl)-sn-glycerol + hexadecanoyl-CoA = 1,2-di-(9Z)-octadecenoyl-3-hexadecanoyl-sn-glycerol + CoA [RHEA:38163]
  13-cis-retinol + hexadecanoyl-CoA = 13-cis-retinyl hexadecanoate + CoA [RHEA:55296]
  1,2-di-(9Z-octadecenoyl)-glycerol + (9Z)-octadecenoate + H(+) = 1,2,3-tri-(9Z-octadecenoyl)-glycerol + H2O [RHEA:38379]
  all-trans-retinol + hexadecanoyl-CoA = all-trans-retinyl hexadecanoate + CoA [RHEA:38175]
  an acyl-CoA + a 1,2-diacyl-sn-glycerol = a triacyl-sn-glycerol + CoA [RHEA:10868]
  1,3-di-(9Z-octadecenoyl)-glycerol + (9Z)-octadecenoyl-CoA = 1,2,3-tri-(9Z-octadecenoyl)-glycerol + CoA [RHEA:38435]
Other members. Genes: AGK (A0A4X2L2H3)

Pathway: glycerolipid metabolism (lipid metabolism) in Vombatus ursinus.
